Global Genome Nucleotide Excision Repair (GG-NER)

Organism: Gallus gallus
Source: Reactome R-GGA-5696399; GO: global genome nucleotide-excision repair (GO:0070911)

Inferred computationally, by protein orthology, from the curated human pathway; names of forms and residue numbers follow that pathway's proteins.

Evidence (PubMed): 24954209

Part of: Nucleotide Excision Repair
Contains the pathways:
- DNA Damage Recognition in GG-NER (followed by: Formation of Incision Complex in GG-NER)
- Formation of Incision Complex in GG-NER (followed by: Dual Incision in GG-NER)
- Dual Incision in GG-NER (followed by: Gap-filling DNA repair synthesis and ligation in GG-NER)
- Gap-filling DNA repair synthesis and ligation in GG-NER

Participating genes (sub-pathways included) (70): A0A8V0X772, ACTG1L, ACTL6A, ACTR5, ACTR8, CCNH, CDK7, CETN2, CHD1L, COPS2, COPS3, COPS4, COPS5, COPS7B, COPS8, CUL4A, CUL4B, DDB1, DDB2, ERCC3, ERCC4, ERCC5, GPS1, GTF2H1, GTF2H2, GTF2H3, GTF2H5, INO80, INO80B, INO80C, INO80D, MCRS1, MNAT1, NFRKB, PARP1, PCNA, PIAS1, PIAS3, POLD2, POLD3, POLD4, POLE, POLE2, POLE3, POLE4, POLK, RAD23A, RAD23B, RBX1, RCJMB04_19l10, RFC1, RFC2, RFC3, RFC4, RFC5, RNF111, RPA1, RPA2, RPA3, RPS27A, RUVBL1, SUMO1, SUMO2, UBA52, UBE2I, UBE2N, UBE2V2, XPA, XPC, YY2